Protein glycosylation in Salpingoeca rosetta

Class: Protein modification. Proteins placed by automatic annotation (unreviewed entries).

Member: alpha-1,3-mannosyl-glycoprotein 2-beta-N-acetylglucosaminyltransferase (EC 2.4.1.101). Genes: PTSG_00299 (F2TW32)
  N(4)-(alpha-D-Man-(1->3)-[alpha-D-Man-(1->3)-[alpha-D-Man-(1->6)]-alpha-D-Man-(1->6)]-beta-D-Man-(1->4)-beta-D-GlcNAc-(1->4)-beta-D-GlcNAc)-L-asparaginyl-[protein] (N-glucan mannose isomer 5A1,2) + UDP-N-acetyl-alpha-D-glucosamine = N(4)-{beta-D-GlcNAc-(1->2)-alpha-D-Man-(1->3)-[alpha-D-Man-(1->3)-[alpha-D-Man-(1->6)]-alpha-D-Man-(1->6)]-beta-D-Man-(1->4)-beta-D-GlcNAc-(1->4)-beta-D-GlcNAc}-L-asparaginyl-[protein] + UDP + H(+) [RHEA:11456]
Member: alpha-1,6-mannosyl-glycoprotein 2-beta-N-acetylglucosaminyltransferase (EC 2.4.1.143). Genes: PTSG_08664 (F2UKB7), PTSG_09901 (F2UNG5), PTSG_10917 (F2URD8)
  an N(4)-{beta-D-GlcNAc-(1->2)-alpha-D-Man-(1->3)-[alpha-D-Man-(1->6)]-beta-D-Man-(1->4)-beta-D-GlcNAc-(1->4)-beta-D-GlcNAc}-L-asparaginyl-[protein] + UDP-N-acetyl-alpha-D-glucosamine = N(4)-{beta-D-GlcNAc-(1->2)-alpha-D-Man-(1->3)-[beta-D-GlcNAc-(1->2)-alpha-D-Man-(1->6)]-beta-D-Man-(1->4)-beta-D-GlcNAc-(1->4)-beta-D-GlcNAc}-L-asparaginyl-[protein] + UDP + H(+) [RHEA:12941]
Member: UDP-N-acetylglucosamine--dolichyl-phosphate N-acetylglucosaminephosphotransferase (EC 2.7.8.15). Genes: PTSG_08009 (F2UHR0)
  a di-trans,poly-cis-dolichyl phosphate + UDP-N-acetyl-alpha-D-glucosamine = an N-acetyl-alpha-D-glucosaminyl-diphospho-di-trans,poly-cis-dolichol + UMP [RHEA:13289]
Member: dolichyl-phosphate beta-D-mannosyltransferase (EC 2.4.1.83). Genes: PTSG_01636 (F2TYI3)
  a di-trans,poly-cis-dolichyl phosphate + GDP-alpha-D-mannose = a di-trans,poly-cis-dolichyl beta-D-mannosyl phosphate + GDP [RHEA:21184]
Member: dolichyl-diphosphooligosaccharide--protein glycotransferase (EC 2.4.99.18). Genes: PTSG_06075 (F2UDL9), PTSG_08042 (F2UHU2)
  a di-trans,poly-cis-dolichyl diphosphooligosaccharide + L-asparaginyl-[protein] = N(4)-(oligosaccharide-(1->4)-N-acetyl-beta-D-glucosaminyl-(1->4)-N-acetyl-beta-D-glucosaminyl)-L-asparaginyl-[protein] + a di-trans,poly-cis-dolichyl diphosphate + H(+) [RHEA:22980]
Member: GDP-Man:Man1GlcNAc2-PP-dolichol alpha-1,3-mannosyltransferase (EC 2.4.1.132); GDP-Man:Man2GlcNAc2-PP-dolichol alpha-1,6-mannosyltransferase (EC 2.4.1.257). Genes: PTSG_07164 (F2UE90)
  a beta-D-Man-(1->4)-beta-D-GlcNAc-(1->4)-alpha-D-GlcNAc-diphospho-di-trans,poly-cis-dolichol + GDP-alpha-D-mannose = an alpha-D-Man-(1->3)-beta-D-Man-(1->4)-beta-D-GlcNAc-(1->4)-alpha-D-GlcNAc-diphospho-di-trans,poly-cis-dolichol + GDP + H(+) [RHEA:29515]
  an alpha-D-Man-(1->3)-beta-D-Man-(1->4)-beta-D-GlcNAc-(1->4)-alpha-D-GlcNAc-diphospho-di-trans,poly-cis-dolichol + GDP-alpha-D-mannose = an alpha-D-Man-(1->3)-[alpha-D-Man-(1->6)]-beta-D-Man-(1->4)-beta-D-GlcNAc-(1->4)-alpha-D-GlcNAc-diphospho-di-trans,poly-cis-dolichol + GDP + H(+) [RHEA:29519]
Member: GDP-Man:Man3GlcNAc2-PP-dolichol alpha-1,2-mannosyltransferase (EC 2.4.1.131). Genes: PTSG_01101 (F2U0T6)
  an alpha-D-Man-(1->3)-[alpha-D-Man-(1->6)]-beta-D-Man-(1->4)-beta-D-GlcNAc-(1->4)-alpha-D-GlcNAc-diphospho-di-trans,poly-cis-dolichol + 2 GDP-alpha-D-mannose = an alpha-D-Man-(1->2)-alpha-D-Man-(1->2)-alpha-D-Man-(1->3)-[alpha-D-Man-(1->6)]-beta-D-Man-(1->4)-beta-D-GlcNAc-(1->4)-alpha-D-GlcNAc-diphospho-di-trans,poly-cis-dolichol + 2 GDP + 2 H(+) [RHEA:29523]
Member: dolichyl-P-Man:Man7GlcNAc2-PP-dolichol alpha-1,6-mannosyltransferase (EC 2.4.1.260). Genes: PTSG_11395 (F2UTA0)
  an alpha-D-Man-(1->2)-alpha-D-Man-(1->2)-alpha-D-Man-(1->3)-[alpha-D-Man-(1->2)-alpha-D-Man-(1->3)-alpha-D-Man-(1->6)]-beta-D-Man-(1->4)-beta-D-GlcNAc-(1->4)-alpha-D-GlcNAc-diphospho-di-trans,poly-cis-dolichol + a di-trans,poly-cis-dolichyl beta-D-mannosyl phosphate = an alpha-D-Man-(1->2)-alpha-D-Man-(1->2)-alpha-D-Man-(1->3)-[alpha-D-Man-(1->2)-alpha-D-Man-(1->3)-[alpha-D-Man-(1->6)]-alpha-D-Man-(1->6)]-beta-D-Man-(1->4)-beta-D-GlcNAc-(1->4)-alpha-D-GlcNAc-diphospho-di-trans,poly-cis-dolichol + a di-trans,poly-cis-dolichyl phosphate + H(+) [RHEA:29535]
Member. Genes: PTSG_07914 (F2UGP5)
  3-O-[beta-D-Xyl-(1->4)-Rib-ol-P-Rib-ol-P-3-beta-D-GalNAc-(1->3)-beta-D-GlcNAc-(1->4)-(O-6-P-alpha-D-Man)]-Thr-[protein] + UDP-alpha-D-glucuronate = 3-O-[beta-D-GlcA-(1->3)-beta-D-Xyl-(1->4)-Rib-ol-P-Rib-ol-P-3-beta-D-GalNAc-(1->3)-beta-D-GlcNAc-(1->4)-(O-6-P-alpha-D-Man)]-Thr-[protein] + UDP + H(+) [RHEA:46860]
Member: ditrans,polycis-polyprenyl diphosphate synthase [(2E,6E)-farnesyl diphosphate specific] (EC 2.5.1.87). Genes: PTSG_06657 (F2UFM0)
  n isopentenyl diphosphate + (2E,6E)-farnesyl diphosphate = a di-trans,poly-cis-polyprenyl diphosphate + n diphosphate [RHEA:53008]
Member: dolichyl-phosphate-mannose--protein mannosyltransferase (EC 2.4.1.109). Genes: PTSG_11609 (F2TWS4), PTSG_02529 (F2U2G3)
  a di-trans,poly-cis-dolichyl beta-D-mannosyl phosphate + L-threonyl-[protein] = 3-O-(alpha-D-mannosyl)-L-threonyl-[protein] + a di-trans,poly-cis-dolichyl phosphate + H(+) [RHEA:53396]
  a di-trans,poly-cis-dolichyl beta-D-mannosyl phosphate + L-seryl-[protein] = 3-O-(alpha-D-mannosyl)-L-seryl-[protein] + a di-trans,poly-cis-dolichyl phosphate + H(+) [RHEA:17377]
Member. Genes: PTSG_07911 (F2UGP3)
  3-O-(alpha-D-mannosyl)-L-threonyl-[protein] + UDP-N-acetyl-alpha-D-glucosamine = 3-O-(N-acetyl-beta-D-glucosaminyl-(1->2)-alpha-D-mannosyl)-L-threonyl-[protein] + UDP + H(+) [RHEA:54128]
Other members. Genes: PTSG_00084 (F2TVG9), PTSG_01761 (F2TYW1), PTSG_02567 (F2U2N7), PTSG_03225 (F2U4K7), PTSG_03244 (F2U4M5), PTSG_04838 (F2U9U8), PTSG_06230 (F2UCB2), PTSG_06255 (F2UCD8), PTSG_06945 (F2UF93), PTSG_07984 (F2UGX2), PTSG_07522 (F2UH04), PTSG_08028 (F2UHS9), PTSG_07448 (F2UIR5), PTSG_09053 (F2UM28), PTSG_12944 (F2UND4), PTSG_09775 (F2UP10), PTSG_13096 (F2UPX0)
